EMBL GEMs Thermacetogenium phaeum DSM 12270: Glycerophospholipid metabolism
Organism: Thermacetogenium phaeum DSM 12270
110 reactions and 10 genes.
The model file names no subsystems; reactions are grouped by the subsystem or pathway that their identifiers have in BiGG, VMH, KEGG or MetaCyc, so a group may be only a fragment of its pathway.

1. 2-acyl-glycerophospho-ethanolamine acyltransferase (n-C12:0) (2AGPEAT120)
   2-Acyl-sn-glycero-3-phosphoethanolamine (n-C12:0) + ATP + Dodecanoate (n-C12:0) -> AMP + Phosphatidylethanolamine (didodecanoyl, n-C12:0) + Diphosphate  (cytosol)

2. 2-acyl-glycerophospho-ethanolamine acyltransferase (n-C14:0) (2AGPEAT140)
   2-Acyl-sn-glycero-3-phosphoethanolamine (n-C14:0) + ATP + Tetradecanoate (n-C14:0) -> AMP + Phosphatidylethanolamine (ditetradecanoyl, n-C14:0) + Diphosphate  (cytosol)

3. 2-acyl-glycerophospho-ethanolamine acyltransferase (n-C14:1) (2AGPEAT141)
   2-Acyl-sn-glycero-3-phosphoethanolamine (n-C14:1) + ATP + Tetradecenoate (n-C14:1) -> AMP + Phosphatidylethanolamine (ditetradec-7-enoyl, n-C14:1) + Diphosphate  (cytosol)

4. 2-acyl-glycerophospho-ethanolamine acyltransferase (n-C16:0) (2AGPEAT160), EC 2.3.1.40
   2-Acyl-sn-glycero-3-phosphoethanolamine (n-C16:0) + ATP + Hexadecanoate (n-C16:0) -> AMP + Phosphatidylethanolamine (dihexadecanoyl, n-C16:0) + Diphosphate  (cytosol)

5. 2-acyl-glycerophospho-ethanolamine acyltransferase (n-C18:0) (2AGPEAT180), EC 2.3.1.40
   2-Acyl-sn-glycero-3-phosphoethanolamine (n-C18:0) + ATP + Octadecanoate (n-C18:0) -> AMP + Phosphatidylethanolamine (dioctadecanoyl, n-C18:0) + Diphosphate  (cytosol)

6. 2-acyl-glycerophospho-ethanolamine acyltransferase (n-C18:1) (2AGPEAT181)
   2-Acyl-sn-glycero-3-phosphoethanolamine (n-C18:1) + ATP + Octadecenoate (n-C18:1) -> AMP + Phosphatidylethanolamine (dioctadec-11-enoyl, n-C18:1) + Diphosphate  (cytosol)

7. 2-acyl-glycerophospho-glycerol acyltransferase (n-C14:0) (2AGPGAT140)
   2-Acyl-sn-glycero-3-phosphoglycerol (n-C14:0) + ATP + Tetradecanoate (n-C14:0) -> AMP + Phosphatidylglycerol (ditetradecanoyl, n-C14:0) + Diphosphate  (cytosol)

8. Acyl-(acyl carrier protein):phosphate acyltransferase (C12:0) (ACPPAT120)
   Dodecanoyl-ACP (n-C12:0ACP) + H+ + Phosphate -> Acyl carrier protein + Dodecanoly-phosphate (n-C12:0)  (cytosol)
   Genes: WP_015050116.1

9. Acyl-phosphate:glycerol-3-phosphate acyltransferase (C12:0) (APG3PAT120)
   Dodecanoly-phosphate (n-C12:0) + Glycerol 3-phosphate -> 1-dodecanoyl-sn-glycerol 3-phosphate + H+ + Phosphate  (cytosol)
   Genes: WP_015049917.1 or WP_015050644.1

10. 1-tetradecanoyl-sn-glycerol 3-phosphate O-acyltransferase (n-C12:0) (AGPAT120), EC 2.3.1.51
   1-dodecanoyl-sn-glycerol 3-phosphate + Dodecanoyl-ACP (n-C12:0ACP) -> Acyl carrier protein + 1,2-didodecanoyl-sn-glycerol 3-phosphate  (cytosol)

11. CDP-diacylglycerol synthetase (n-C12:0) (DASYN120), EC 2.7.7.41
   CTP + H+ + 1,2-didodecanoyl-sn-glycerol 3-phosphate -> CDP-1,2-didodecanoylglycerol + Diphosphate  (cytosol)
   Genes: WP_015050236.1 or WP_081578610.1

12. Phosphatidylglycerol synthase (n-C12:0) (PGSA120), EC 2.7.8.5
   CDP-1,2-didodecanoylglycerol + Glycerol 3-phosphate -> CMP + H+ + Phosphatidylglycerophosphate (didodecanoyl, n-C12:0)  (cytosol)
   Genes: WP_015050904.1

13. Phosphatidylglycerol phosphate phosphatase (n-C14:0) (PGPP120), EC 3.1.3.27
   H2O + Phosphatidylglycerophosphate (didodecanoyl, n-C12:0) -> Phosphatidylglycerol (didodecanoyl, n-C12:0) + Phosphate  (cytosol)

14. Acyl-(acyl carrier protein):phosphate acyltransferase (C14:0) (ACPPAT140)
   H+ + Myristoyl-ACP (n-C14:0ACP) + Phosphate -> Acyl carrier protein + Tetradecanoyl-phosphate (n-C14:0)  (cytosol)
   Genes: WP_015050116.1

15. Acyl-phosphate:glycerol-3-phosphate acyltransferase (C14:0) (APG3PAT140)
   Glycerol 3-phosphate + Tetradecanoyl-phosphate (n-C14:0) -> 1-tetradecanoyl-sn-glycerol 3-phosphate + H+ + Phosphate  (cytosol)
   Genes: WP_015049917.1 or WP_015050644.1

16. 1-tetradecanoyl-sn-glycerol 3-phosphate O-acyltransferase (n-C14:0) (AGPAT140), EC 2.3.1.51
   1-tetradecanoyl-sn-glycerol 3-phosphate + Myristoyl-ACP (n-C14:0ACP) -> Acyl carrier protein + 1,2-ditetradecanoyl-sn-glycerol 3-phosphate  (cytosol)

17. CDP-diacylglycerol synthetase (n-C14:0) (DASYN140), EC 2.7.7.41
   CTP + H+ + 1,2-ditetradecanoyl-sn-glycerol 3-phosphate -> CDP-1,2-ditetradecanoylglycerol + Diphosphate  (cytosol)
   Genes: WP_015050236.1 or WP_081578610.1

18. Phosphatidylglycerol synthase (n-C14:0) (PGSA140)
   CDP-1,2-ditetradecanoylglycerol + Glycerol 3-phosphate -> CMP + H+ + Phosphatidylglycerophosphate (ditetradecanoyl, n-C14:0)  (cytosol)
   Genes: WP_015050904.1

19. Phosphatidate phosphatase (n-C14:0) (PAPA140)
   H2O + 1,2-ditetradecanoyl-sn-glycerol 3-phosphate -> 1,2-Diacyl-sn-glycerol (ditetradecanoyl, n-C14:0) + Phosphate  (cytosol)

20. Diacylglycerol kinase (n-C14:0) (DAGK140)
   1,2-Diacyl-sn-glycerol (ditetradecanoyl, n-C14:0) + ATP -> ADP + H+ + 1,2-ditetradecanoyl-sn-glycerol 3-phosphate  (cytosol)
   Genes: WP_015051333.1

21. Acyl-(acyl carrier protein):phosphate acyltransferase (C14:1) (ACPPAT141)
   H+ + Phosphate + Cis-tetradec-7-enoyl-[acyl-carrier protein] (n-C14:1) -> Acyl carrier protein + Tetradecanoyl-phosphate (n-C14:1)  (cytosol)
   Genes: WP_015050116.1

22. Acyl-phosphate:glycerol-3-phosphate acyltransferase (C14:1) (APG3PAT141)
   Glycerol 3-phosphate + Tetradecanoyl-phosphate (n-C14:1) -> 1-tetradec-7-enoyl-sn-glycerol 3-phosphate + H+ + Phosphate  (cytosol)
   Genes: WP_015049917.1 or WP_015050644.1

23. 1-tetradec-7-enoyl-sn-glycerol 3-phosphate O-acyltransferase (n-C14:1) (AGPAT141), EC 2.3.1.51
   1-tetradec-7-enoyl-sn-glycerol 3-phosphate + Cis-tetradec-7-enoyl-[acyl-carrier protein] (n-C14:1) -> Acyl carrier protein + 1,2-ditetradec-7-enoyl-sn-glycerol 3-phosphate  (cytosol)

24. CDP-diacylglycerol synthetase (n-C14:1) (DASYN141), EC 2.7.7.41
   CTP + H+ + 1,2-ditetradec-7-enoyl-sn-glycerol 3-phosphate -> CDP-1,2-ditetradec-7-enoylglycerol + Diphosphate  (cytosol)
   Genes: WP_081578610.1

25. Phosphatidylglycerol synthase (n-C14:1) (PGSA141)
   CDP-1,2-ditetradec-7-enoylglycerol + Glycerol 3-phosphate -> CMP + H+ + Phosphatidylglycerophosphate (ditetradec-7-enoyl, n-C14:1)  (cytosol)
   Genes: WP_015050904.1

26. Phosphatidylglycerol phosphate phosphatase (n-C14:1) (PGPP141)
   H2O + Phosphatidylglycerophosphate (ditetradec-7-enoyl, n-C14:1) -> Phosphatidylglycerol (ditetradec-7-enoyl, n-C14:1) + Phosphate  (cytosol)

27. Acyl-(acyl carrier protein):phosphate acyltransferase (C16:0) (ACPPAT160)
   H+ + Palmitoyl-ACP (n-C16:0ACP) + Phosphate -> Acyl carrier protein + Hexadecanoyl-phosphate (n-C16:0)  (cytosol)
   Genes: WP_015050116.1

28. Acyl-phosphate:glycerol-3-phosphate acyltransferase (C16:0) (APG3PAT160)
   Glycerol 3-phosphate + Hexadecanoyl-phosphate (n-C16:0) -> 1-hexadecanoyl-sn-glycerol 3-phosphate + H+ + Phosphate  (cytosol)
   Genes: WP_015049917.1 or WP_015050644.1

29. 1-hexadecanoyl-sn-glycerol 3-phosphate O-acyltransferase (n-C16:0) (AGPAT160), EC 2.3.1.51
   1-hexadecanoyl-sn-glycerol 3-phosphate + Palmitoyl-ACP (n-C16:0ACP) -> Acyl carrier protein + 1,2-dihexadecanoyl-sn-glycerol 3-phosphate  (cytosol)
   Genes: WP_015050655.1

30. CDP-diacylglycerol synthetase (n-C16:0) (DASYN160), EC 2.7.7.41
   CTP + H+ + 1,2-dihexadecanoyl-sn-glycerol 3-phosphate -> CDP-1,2-dihexadecanoylglycerol + Diphosphate  (cytosol)
   Genes: WP_015050236.1 or WP_081578610.1

31. Phosphatidylglycerol synthase (n-C16:0) (PGSA160), EC 2.7.8.5
   CDP-1,2-dihexadecanoylglycerol + Glycerol 3-phosphate -> CMP + H+ + Phosphatidylglycerophosphate (dihexadecanoyl, n-C16:0)  (cytosol)
   Genes: WP_015050904.1

32. Phosphatidylglycerol phosphate phosphatase (n-C16:0) (PGPP160), EC 3.1.3.27
   H2O + Phosphatidylglycerophosphate (dihexadecanoyl, n-C16:0) -> Phosphatidylglycerol (dihexadecanoyl, n-C16:0) + Phosphate  (cytosol)

33. Phosphatidate phosphatase (n-C16:0) (PAPA160), EC 3.1.3.4
   H2O + 1,2-dihexadecanoyl-sn-glycerol 3-phosphate -> 1,2-Diacyl-sn-glycerol (dihexadecanoyl, n-C16:0) + Phosphate  (cytosol)

34. Diacylglycerol kinase (n-C16:0) (DAGK160), EC 2.7.1.107
   1,2-Diacyl-sn-glycerol (dihexadecanoyl, n-C16:0) + ATP -> ADP + H+ + 1,2-dihexadecanoyl-sn-glycerol 3-phosphate  (cytosol)
   Genes: WP_015051333.1

35. Acyl-(acyl carrier protein):phosphate acyltransferase (C16:1) (ACPPAT161)
   H+ + Cis-hexadec-9-enoyl-[acyl-carrier protein] (n-C16:1) + Phosphate -> Acyl carrier protein + Hexadecanoyl-phosphate (n-C16:1)  (cytosol)
   Genes: WP_015050116.1

36. Acyl-phosphate:glycerol-3-phosphate acyltransferase (C16:1) (APG3PAT161)
   Glycerol 3-phosphate + Hexadecanoyl-phosphate (n-C16:1) -> 1-hexadec-9-enoyl-sn-glycerol 3-phosphate + H+ + Phosphate  (cytosol)
   Genes: WP_015049917.1 or WP_015050644.1

37. 1-hexadec-7-enoyl-sn-glycerol 3-phosphate O-acyltransferase (n-C16:1) (AGPAT161), EC 2.3.1.51
   1-hexadec-9-enoyl-sn-glycerol 3-phosphate + Cis-hexadec-9-enoyl-[acyl-carrier protein] (n-C16:1) -> Acyl carrier protein + 1,2-dihexadec-9-enoyl-sn-glycerol 3-phosphate  (cytosol)
   Genes: WP_015050655.1

38. CDP-diacylglycerol synthetase (n-C16:1) (DASYN161), EC 2.7.7.41
   CTP + H+ + 1,2-dihexadec-9-enoyl-sn-glycerol 3-phosphate -> CDP-1,2-dihexadec-9-enoylglycerol + Diphosphate  (cytosol)
   Genes: WP_015050236.1 or WP_081578610.1

39. Phosphatidylglycerol synthase (n-C16:1) (PGSA161), EC 2.7.8.5
   CDP-1,2-dihexadec-9-enoylglycerol + Glycerol 3-phosphate -> CMP + H+ + Phosphatidylglycerophosphate (dihexadec-9-enoyl, n-C16:1)  (cytosol)
   Genes: WP_015050904.1

40. Phosphatidylglycerol phosphate phosphatase (n-C16:1) (PGPP161), EC 3.1.3.27
   H2O + Phosphatidylglycerophosphate (dihexadec-9-enoyl, n-C16:1) -> Phosphatidylglycerol (dihexadec-9-enoyl, n-C16:1) + Phosphate  (cytosol)

41. Phosphatidylserine syntase (n-C16:1) (PSSA161), EC 2.7.8.8
   CDP-1,2-dihexadec-9-enoylglycerol + L-Serine -> CMP + H+ + Phosphatidylserine (dihexadec-9-enoyl, n-C16:1)  (cytosol)

42. Phosphatidylserine decarboxylase (n-C16:1) (PSD161), EC 4.1.1.65
   H+ + Phosphatidylserine (dihexadec-9-enoyl, n-C16:1) -> CO2 + Phosphatidylethanolamine (dihexadec-9enoyl, n-C16:1)  (cytosol)

43. Acyl-(acyl carrier protein):phosphate acyltransferase (C18:0) (ACPPAT180)
   H+ + Octadecanoyl-ACP (n-C18:0ACP) + Phosphate -> Acyl carrier protein + Octadecanoyl-phosphate (n-C18:0)  (cytosol)
   Genes: WP_015050116.1

44. Acyl-phosphate:glycerol-3-phosphate acyltransferase (C18:0) (APG3PAT180)
   Glycerol 3-phosphate + Octadecanoyl-phosphate (n-C18:0) -> 1-octadecanoyl-sn-glycerol 3-phosphate + H+ + Phosphate  (cytosol)
   Genes: WP_015049917.1 or WP_015050644.1

45. 1-octadecanoyl-sn-glycerol 3-phosphate O-acyltransferase (n-C18:0) (AGPAT180), EC 2.3.1.51
   1-octadecanoyl-sn-glycerol 3-phosphate + Octadecanoyl-ACP (n-C18:0ACP) -> Acyl carrier protein + 1,2-dioctadecanoyl-sn-glycerol 3-phosphate  (cytosol)
   Genes: WP_015050655.1

46. CDP-diacylglycerol synthetase (n-C18:0) (DASYN180), EC 2.7.7.41
   CTP + H+ + 1,2-dioctadecanoyl-sn-glycerol 3-phosphate -> CDP-1,2-dioctadecanoylglycerol + Diphosphate  (cytosol)
   Genes: WP_015050236.1 or WP_081578610.1

47. Phosphatidylglycerol synthase (n-C18:0) (PGSA180), EC 2.7.8.5
   CDP-1,2-dioctadecanoylglycerol + Glycerol 3-phosphate -> CMP + H+ + Phosphatidylglycerophosphate (dioctadecanoyl, n-C18:0)  (cytosol)
   Genes: WP_015050904.1

48. Phosphatidylglycerol phosphate phosphatase (n-C18:0) (PGPP180), EC 3.1.3.27
   H2O + Phosphatidylglycerophosphate (dioctadecanoyl, n-C18:0) -> Phosphatidylglycerol (dioctadecanoyl, n-C18:0) + Phosphate  (cytosol)

49. Acyl-(acyl carrier protein):phosphate acyltransferase (C18:1) (ACPPAT181)
   H+ + Cis-octadec-11-enoyl-[acyl-carrier protein] (n-C18:1) + Phosphate -> Acyl carrier protein + Octadecanoyl-phosphate (n-C18:1)  (cytosol)
   Genes: WP_015050116.1

50. Acyl-phosphate:glycerol-3-phosphate acyltransferase (C18:1) (APG3PAT181)
   Glycerol 3-phosphate + Octadecanoyl-phosphate (n-C18:1) -> 1-octadec-11-enoyl-sn-glycerol 3-phosphate + H+ + Phosphate  (cytosol)
   Genes: WP_015049917.1 or WP_015050644.1

51. 1-octadec-7-enoyl-sn-glycerol 3-phosphate O-acyltransferase (n-C18:1) (AGPAT181), EC 2.3.1.51
   1-octadec-11-enoyl-sn-glycerol 3-phosphate + Cis-octadec-11-enoyl-[acyl-carrier protein] (n-C18:1) -> Acyl carrier protein + 1,2-dioctadec-11-enoyl-sn-glycerol 3-phosphate  (cytosol)
   Genes: WP_015050655.1

52. CDP-diacylglycerol synthetase (n-C18:1) (DASYN181), EC 2.7.7.41
   CTP + H+ + 1,2-dioctadec-11-enoyl-sn-glycerol 3-phosphate -> CDP-1,2-dioctadec-11-enoylglycerol + Diphosphate  (cytosol)
   Genes: WP_015050236.1 or WP_081578610.1

53. Phosphatidylglycerol synthase (n-C18:1) (PGSA181), EC 2.7.8.5
   CDP-1,2-dioctadec-11-enoylglycerol + Glycerol 3-phosphate -> CMP + H+ + Phosphatidylglycerophosphate (dioctadec-11-enoyl, n-C18:1)  (cytosol)
   Genes: WP_015050904.1

54. Phosphatidylglycerol phosphate phosphatase (n-C18:1) (PGPP181), EC 3.1.3.27
   H2O + Phosphatidylglycerophosphate (dioctadec-11-enoyl, n-C18:1) -> Phosphatidylglycerol (dioctadec-11-enoyl, n-C18:1) + Phosphate  (cytosol)

55. Phosphatidate phosphatase (n-C18:1) (PAPA181)
   H2O + 1,2-dioctadec-11-enoyl-sn-glycerol 3-phosphate -> 1,2-Diacyl-sn-glycerol (dioctadec-11-enoyl, n-C18:1) + Phosphate  (cytosol)

56. Diacylglycerol kinase (n-C18:1) (DAGK181)
   1,2-Diacyl-sn-glycerol (dioctadec-11-enoyl, n-C18:1) + ATP -> ADP + H+ + 1,2-dioctadec-11-enoyl-sn-glycerol 3-phosphate  (cytosol)
   Genes: WP_015051333.1

57. Diacylglycerol kinase (n-C12:0) (DAGK120)
   1,2-Diacyl-sn-glycerol (didodecanoyl, n-C12:0) + ATP -> ADP + H+ + 1,2-didodecanoyl-sn-glycerol 3-phosphate  (cytosol)
   Genes: WP_015051333.1

58. Diacylglycerol kinase (n-C18:0) (DAGK180)
   1,2-Diacyl-sn-glycerol (dioctadecanoyl, n-C18:0) + ATP -> ADP + H+ + 1,2-dioctadecanoyl-sn-glycerol 3-phosphate  (cytosol)
   Genes: WP_015051333.1

59. Glycerol-3-phosphate acyltransferase (C12:0) (G3PAT120), EC 2.3.1.15
   Dodecanoyl-ACP (n-C12:0ACP) + Glycerol 3-phosphate -> 1-dodecanoyl-sn-glycerol 3-phosphate + Acyl carrier protein  (cytosol)
   Genes: WP_015050116.1

60. Glycerol-3-phosphate acyltransferase (C14:0) (G3PAT140), EC 2.3.1.15
   Glycerol 3-phosphate + Myristoyl-ACP (n-C14:0ACP) -> 1-tetradecanoyl-sn-glycerol 3-phosphate + Acyl carrier protein  (cytosol)
   Genes: WP_015050116.1

61. Glycerol-3-phosphate acyltransferase (C16:0) (G3PAT160), EC 2.3.1.15
   Glycerol 3-phosphate + Palmitoyl-ACP (n-C16:0ACP) -> 1-hexadecanoyl-sn-glycerol 3-phosphate + Acyl carrier protein  (cytosol)
   Genes: WP_015049917.1 or WP_015050116.1

62. Glycerol-3-phosphate acyltransferase (C16:1) (G3PAT161), EC 2.3.1.15
   Glycerol 3-phosphate + Cis-hexadec-9-enoyl-[acyl-carrier protein] (n-C16:1) -> 1-hexadec-9-enoyl-sn-glycerol 3-phosphate + Acyl carrier protein  (cytosol)
   Genes: WP_015049917.1 or WP_015050116.1

63. Glycerol-3-phosphate acyltransferase (C18:0) (G3PAT180), EC 2.3.1.15
   Glycerol 3-phosphate + Octadecanoyl-ACP (n-C18:0ACP) -> 1-octadecanoyl-sn-glycerol 3-phosphate + Acyl carrier protein  (cytosol)
   Genes: WP_015049917.1 or WP_015050116.1

64. Glycerol-3-phosphate acyltransferase (C18:1) (G3PAT181), EC 2.3.1.15
   Glycerol 3-phosphate + Cis-octadec-11-enoyl-[acyl-carrier protein] (n-C18:1) -> 1-octadec-11-enoyl-sn-glycerol 3-phosphate + Acyl carrier protein  (cytosol)
   Genes: WP_015049917.1 or WP_015050116.1

65. Glycerol-3-phosphate dehydrogenase (NAD) (G3PD1), EC 1.1.1.94
   Glycerol 3-phosphate + NAD+ <-> Dihydroxyacetone phosphate + H+ + NADH  (cytosol)
   Genes: WP_015050643.1

66. Phosphatidate phosphatase (periplasmic, n-C12:0) (PAPA120pp)
   H2O + 1,2-didodecanoyl-sn-glycerol 3-phosphate -> 1,2-Diacyl-sn-glycerol (didodecanoyl, n-C12:0) + Phosphate  (periplasm)

67. Phosphatidate phosphatase (periplasmic, n-C18:0) (PAPA180pp)
   H2O + 1,2-dioctadecanoyl-sn-glycerol 3-phosphate -> 1,2-Diacyl-sn-glycerol (dioctadecanoyl, n-C18:0) + Phosphate  (periplasm)

68. Phosphatidylglycerol phosphate phosphatase (periplasm, n-C14:0) (PGPP120pp), EC 3.1.3.27
   H2O + Phosphatidylglycerophosphate (didodecanoyl, n-C12:0) -> Phosphatidylglycerol (didodecanoyl, n-C12:0) + Phosphate  (periplasm)

69. Phospholipase A2 (phosphatidylglycerol, n-C12:0) (periplasm) (PLIPA2G120pp)
   H2O + Phosphatidylglycerol (didodecanoyl, n-C12:0) -> 1-Acyl-sn-glycero-3-phosphoglycerol (n-C12:0) + Dodecanoate (n-C12:0) + H+  (periplasm)

70. Lysophospholipase L1 (2-acylglycerophosphoglycerol, n-C12:0) (periplasm) (LPLIPAL1G120pp)
   1-Acyl-sn-glycero-3-phosphoglycerol (n-C12:0) + H2O -> Dodecanoate (n-C12:0) + Glycerophosphoglycerol + H+  (periplasm)
   Genes: WP_015050415.1

71. Phosphatidylglycerol phosphate phosphatase (periplasm, n-C14:0) (PGPP140pp)
   H2O + Phosphatidylglycerophosphate (ditetradecanoyl, n-C14:0) -> Phosphatidylglycerol (ditetradecanoyl, n-C14:0) + Phosphate  (periplasm)

72. Phospholipase A1 (phosphatidylglycerol, n-C14:0) (periplasm) (PLIPA1G140pp)
   H2O + Phosphatidylglycerol (ditetradecanoyl, n-C14:0) -> 2-Acyl-sn-glycero-3-phosphoglycerol (n-C14:0) + H+ + Tetradecanoate (n-C14:0)  (periplasm)

73. Phospholipase A2 (phosphatidylglycerol, n-C14:0) (periplasm) (PLIPA2G140pp)
   H2O + Phosphatidylglycerol (ditetradecanoyl, n-C14:0) -> 1-Acyl-sn-glycero-3-phosphoglycerol (n-C14:0) + H+ + Tetradecanoate (n-C14:0)  (periplasm)

74. Lysophospholipase L1 (2-acylglycerophosphoglycerol, n-C14:0) (periplasm) (LPLIPAL1G140pp)
   1-Acyl-sn-glycero-3-phosphoglycerol (n-C14:0) + H2O -> Glycerophosphoglycerol + H+ + Tetradecanoate (n-C14:0)  (periplasm)
   Genes: WP_015050415.1

75. Phosphatidylglycerol phosphate phosphatase (periplasm, n-C14:1) (PGPP141pp)
   H2O + Phosphatidylglycerophosphate (ditetradec-7-enoyl, n-C14:1) -> Phosphatidylglycerol (ditetradec-7-enoyl, n-C14:1) + Phosphate  (periplasm)

76. Phospholipase A2 (phosphatidylglycerol, n-C14:1) (periplasm) (PLIPA2G141pp)
   H2O + Phosphatidylglycerol (ditetradec-7-enoyl, n-C14:1) -> 1-Acyl-sn-glycero-3-phosphoglycerol (n-C14:1) + H+ + Tetradecenoate (n-C14:1)  (periplasm)

77. Lysophospholipase L1 (2-acylglycerophosphoglycerol, n-C14:1) (periplasm) (LPLIPAL1G141pp)
   1-Acyl-sn-glycero-3-phosphoglycerol (n-C14:1) + H2O -> Glycerophosphoglycerol + H+ + Tetradecenoate (n-C14:1)  (periplasm)
   Genes: WP_015050415.1

78. Phosphatidylglycerol phosphate phosphatase (periplasm, n-C16:0) (PGPP160pp), EC 3.1.3.27
   H2O + Phosphatidylglycerophosphate (dihexadecanoyl, n-C16:0) -> Phosphatidylglycerol (dihexadecanoyl, n-C16:0) + Phosphate  (periplasm)

79. Phospholipase A2 (phosphatidylglycerol, n-C16:0) (periplasm) (PLIPA2G160pp)
   H2O + Phosphatidylglycerol (dihexadecanoyl, n-C16:0) -> 1-Acyl-sn-glycero-3-phosphoglycerol (n-C16:0) + H+ + Hexadecanoate (n-C16:0)  (periplasm)

80. Lysophospholipase L1 (2-acylglycerophosphoglycerol, n-C16:0) (periplasm) (LPLIPAL1G160pp)
   1-Acyl-sn-glycero-3-phosphoglycerol (n-C16:0) + H2O -> Glycerophosphoglycerol + H+ + Hexadecanoate (n-C16:0)  (periplasm)
   Genes: WP_015050415.1

81. Phosphatidylglycerol phosphate phosphatase (periplasm, n-C16:1) (PGPP161pp), EC 3.1.3.27
   H2O + Phosphatidylglycerophosphate (dihexadec-9-enoyl, n-C16:1) -> Phosphatidylglycerol (dihexadec-9-enoyl, n-C16:1) + Phosphate  (periplasm)

82. Phospholipase A2 (phosphatidylglycerol, n-C16:1) (periplasm) (PLIPA2G161pp)
   H2O + Phosphatidylglycerol (dihexadec-9-enoyl, n-C16:1) -> 1-Acyl-sn-glycero-3-phosphoglycerol (n-C16:1) + H+ + Hexadecenoate (n-C16:1)  (periplasm)

83. Lysophospholipase L1 (2-acylglycerophosphoglycerol, n-C16:1) (periplasm) (LPLIPAL1G161pp)
   1-Acyl-sn-glycero-3-phosphoglycerol (n-C16:1) + H2O -> Glycerophosphoglycerol + H+ + Hexadecenoate (n-C16:1)  (periplasm)
   Genes: WP_015050415.1

84. Phosphatidylglycerol phosphate phosphatase (periplasm, n-C18:0) (PGPP180pp), EC 3.1.3.27
   H2O + Phosphatidylglycerophosphate (dioctadecanoyl, n-C18:0) -> Phosphatidylglycerol (dioctadecanoyl, n-C18:0) + Phosphate  (periplasm)

85. Phospholipase A2 (phosphatidylglycerol, n-C18:0) (periplasm) (PLIPA2G180pp)
   H2O + Phosphatidylglycerol (dioctadecanoyl, n-C18:0) -> 1-Acyl-sn-glycero-3-phosphoglycerol (n-C18:0) + H+ + Octadecanoate (n-C18:0)  (periplasm)

86. Lysophospholipase L1 (2-acylglycerophosphoglycerol, n-C18:0) (periplasm) (LPLIPAL1G180pp)
   1-Acyl-sn-glycero-3-phosphoglycerol (n-C18:0) + H2O -> Glycerophosphoglycerol + H+ + Octadecanoate (n-C18:0)  (periplasm)
   Genes: WP_015050415.1

87. Phosphatidylglycerol phosphate phosphatase (periplasm, n-C18:1) (PGPP181pp), EC 3.1.3.27
   H2O + Phosphatidylglycerophosphate (dioctadec-11-enoyl, n-C18:1) -> Phosphatidylglycerol (dioctadec-11-enoyl, n-C18:1) + Phosphate  (periplasm)

88. Phospholipase A2 (phosphatidylglycerol, n-C18:1) (periplasm) (PLIPA2G181pp)
   H2O + Phosphatidylglycerol (dioctadec-11-enoyl, n-C18:1) -> 1-Acyl-sn-glycero-3-phosphoglycerol (n-C18:1) + H+ + Octadecenoate (n-C18:1)  (periplasm)

89. Lysophospholipase L1 (2-acylglycerophosphoglycerol, n-C18:1) (periplasm) (LPLIPAL1G181pp)
   1-Acyl-sn-glycero-3-phosphoglycerol (n-C18:1) + H2O -> Glycerophosphoglycerol + H+ + Octadecenoate (n-C18:1)  (periplasm)
   Genes: WP_015050415.1

90. Phospholipase A1 (phosphatidylethanolamine, n-C12:0) (periplasm) (PLIPA1E120pp)
   H2O + Phosphatidylethanolamine (didodecanoyl, n-C12:0) -> 2-Acyl-sn-glycero-3-phosphoethanolamine (n-C12:0) + Dodecanoate (n-C12:0) + H+  (periplasm)

91. Phospholipase A1 (phosphatidylethanolamine, n-C14:0) (periplasm) (PLIPA1E140pp)
   H2O + Phosphatidylethanolamine (ditetradecanoyl, n-C14:0) -> 2-Acyl-sn-glycero-3-phosphoethanolamine (n-C14:0) + H+ + Tetradecanoate (n-C14:0)  (periplasm)

92. Phospholipase A1 (phosphatidylethanolamine, n-C14:1) (periplasm) (PLIPA1E141pp)
   H2O + Phosphatidylethanolamine (ditetradec-7-enoyl, n-C14:1) -> 2-Acyl-sn-glycero-3-phosphoethanolamine (n-C14:1) + H+ + Tetradecenoate (n-C14:1)  (periplasm)

93. Phospholipase A1 (phosphatidylethanolamine, n-C16:0) (periplasm) (PLIPA1E160pp), EC 3.1.1.32
   H2O + Phosphatidylethanolamine (dihexadecanoyl, n-C16:0) -> 2-Acyl-sn-glycero-3-phosphoethanolamine (n-C16:0) + H+ + Hexadecanoate (n-C16:0)  (periplasm)

94. Phospholipase A1 (phosphatidylethanolamine, n-C18:0) (periplasm) (PLIPA1E180pp), EC 3.1.1.32
   H2O + Phosphatidylethanolamine (dioctadecanoyl, n-C18:0) -> 2-Acyl-sn-glycero-3-phosphoethanolamine (n-C18:0) + H+ + Octadecanoate (n-C18:0)  (periplasm)

95. Phospholipase A1 (phosphatidylethanolamine, n-C18:1) (periplasm) (PLIPA1E181pp)
   H2O + Phosphatidylethanolamine (dioctadec-11-enoyl, n-C18:1) -> 2-Acyl-sn-glycero-3-phosphoethanolamine (n-C18:1) + H+ + Octadecenoate (n-C18:1)  (periplasm)

96. Phospholipase A2 (phosphatidate, n-C14:0) (periplasm) (PLIPA2A140pp), EC 3.1.1.4
   H2O + 1,2-ditetradecanoyl-sn-glycerol 3-phosphate -> 1-tetradecanoyl-sn-glycerol 3-phosphate + H+ + Tetradecanoate (n-C14:0)  (periplasm)

97. Lysophospholipase L1 (2-acylglycerophosphotidate, n-C14:0) (periplasm) (LPLIPAL1A140pp), EC 3.1.1.5
   1-tetradecanoyl-sn-glycerol 3-phosphate + H2O -> Glycerol 3-phosphate + H+ + Tetradecanoate (n-C14:0)  (periplasm)
   Genes: WP_015050415.1

98. Phospholipase A2 (phosphatidate, n-C14:1) (periplasm) (PLIPA2A141pp), EC 3.1.1.4
   H2O + 1,2-ditetradec-7-enoyl-sn-glycerol 3-phosphate -> 1-tetradec-7-enoyl-sn-glycerol 3-phosphate + H+ + Tetradecenoate (n-C14:1)  (periplasm)

99. Lysophospholipase L1 (2-acylglycerophosphotidate, n-C14:1) (periplasm) (LPLIPAL1A141pp), EC 3.1.1.5
   1-tetradec-7-enoyl-sn-glycerol 3-phosphate + H2O -> Glycerol 3-phosphate + H+ + Tetradecenoate (n-C14:1)  (periplasm)
   Genes: WP_015050415.1

100. Phospholipase A2 (phosphatidate, n-C16:0) (periplasm) (PLIPA2A160pp), EC 3.1.1.4
   H2O + 1,2-dihexadecanoyl-sn-glycerol 3-phosphate -> 1-hexadecanoyl-sn-glycerol 3-phosphate + H+ + Hexadecanoate (n-C16:0)  (periplasm)

101. Lysophospholipase L1 (2-acylglycerophosphotidate, n-C16:0) (periplasm) (LPLIPAL1A160pp), EC 3.1.1.5
   1-hexadecanoyl-sn-glycerol 3-phosphate + H2O -> Glycerol 3-phosphate + H+ + Hexadecanoate (n-C16:0)  (periplasm)
   Genes: WP_015050415.1

102. Phospholipase A2 (phosphatidate, n-C16:1) (periplasm) (PLIPA2A161pp)
   H2O + 1,2-dihexadec-9-enoyl-sn-glycerol 3-phosphate -> 1-hexadec-9-enoyl-sn-glycerol 3-phosphate + H+ + Hexadecenoate (n-C16:1)  (periplasm)

103. Lysophospholipase L1 (2-acylglycerophosphotidate, n-C16:1) (periplasm) (LPLIPAL1A161pp)
   1-hexadec-9-enoyl-sn-glycerol 3-phosphate + H2O -> Glycerol 3-phosphate + H+ + Hexadecenoate (n-C16:1)  (periplasm)
   Genes: WP_015050415.1

104. Phospholipase A2 (phosphatidate, n-C18:0) (periplasm) (PLIPA2A180pp), EC 3.1.1.4
   H2O + 1,2-dioctadecanoyl-sn-glycerol 3-phosphate -> 1-octadecanoyl-sn-glycerol 3-phosphate + H+ + Octadecanoate (n-C18:0)  (periplasm)

105. Lysophospholipase L1 (2-acylglycerophosphotidate, n-C18:0) (periplasm) (LPLIPAL1A180pp), EC 3.1.1.5
   1-octadecanoyl-sn-glycerol 3-phosphate + H2O -> Glycerol 3-phosphate + H+ + Octadecanoate (n-C18:0)  (periplasm)
   Genes: WP_015050415.1

106. Phospholipase A2 (phosphatidate, n-C18:1) (periplasm) (PLIPA2A181pp)
   H2O + 1,2-dioctadec-11-enoyl-sn-glycerol 3-phosphate -> 1-octadec-11-enoyl-sn-glycerol 3-phosphate + H+ + Octadecenoate (n-C18:1)  (periplasm)

107. Lysophospholipase L1 (2-acylglycerophosphotidate, n-C18:1) (periplasm) (LPLIPAL1A181pp)
   1-octadec-11-enoyl-sn-glycerol 3-phosphate + H2O -> Glycerol 3-phosphate + H+ + Octadecenoate (n-C18:1)  (periplasm)
   Genes: WP_015050415.1

108. Phospholipase A2 (phosphatidylethanolamine, n-C16:1) (periplasm) (PLIPA2E161pp)
   H2O + Phosphatidylethanolamine (dihexadec-9enoyl, n-C16:1) -> 1-Acyl-sn-glycero-3-phosphoethanolamine (n-C16:1) + H+ + Hexadecenoate (n-C16:1)  (periplasm)

109. Lysophospholipase L1 (2-acylglycerophosphoethanolamine, n-C16:1) (periplasm) (LPLIPAL1E161pp)
   1-Acyl-sn-glycero-3-phosphoethanolamine (n-C16:1) + H2O -> Sn-Glycero-3-phosphoethanolamine + H+ + Hexadecenoate (n-C16:1)  (periplasm)
   Genes: WP_015050415.1

110. Sulfite reductase (SO3R)
   5 H+ + 3 NADH + Sulfite -> 3 H2O + Hydrogen sulfide + 3 NAD+  (cytosol)